VIPR1: predicted functional interactions
Reactome functional interaction network. Organism: Homo sapiens.

- VIPR1 has a predicted functional interaction (classifier score) with IFITM1 (0.89).